Organism: Pseudotamlana carrageenivorans. Proteins placed by automatic annotation (unreviewed entries).

Member: glucose-6-phosphate isomerase (EC 5.3.1.9). Genes: pgi (C1A40_04235, A0A2I7SFP4)
  alpha-D-glucose 6-phosphate = beta-D-fructose 6-phosphate [RHEA:11816]
Member: triose-phosphate isomerase (EC 5.3.1.1). Genes: tpiA (C1A40_11815, A0A2I7SJN9)
  D-glyceraldehyde 3-phosphate = dihydroxyacetone phosphate [RHEA:18585]
Member: phosphoenolpyruvate carboxykinase (ATP) (EC 4.1.1.49). Genes: pckA (C1A40_09275, A0A2I7SIB4)
  oxaloacetate + ATP = phosphoenolpyruvate + ADP + CO2 [RHEA:18617]

Pathway: gluconeogenesis (carbohydrate biosynthesis) in Pseudotamlana carrageenivorans.
